Transport, Inner Membrane in Sphingomonas wittichii RW1
Subsystem of EMBL GEMs Sphingomonas wittichii RW1, a genome-scale metabolic model of Sphingomonas wittichii RW1. It holds 142 reactions and 48 genes.
The model file names no subsystems; reactions are grouped by the subsystem or pathway that their identifiers have in BiGG, VMH, KEGG or MetaCyc, so a group may be only a fragment of its pathway.

- 2-Acyl-sn-glycero-3-phosphoethanolamine (n-C12:0) [periplasm] → 2-Acyl-sn-glycero-3-phosphoethanolamine (n-C12:0) [cytosol]. 2-Acyl-sn-glycero-3-phosphoethanolamine (n-C12:0) transporter via facilitated diffusion (periplasm), no gene assigned.
- 2-Acyl-sn-glycero-3-phosphoethanolamine (n-C14:0) [periplasm] → 2-Acyl-sn-glycero-3-phosphoethanolamine (n-C14:0) [cytosol]. 2-Acyl-sn-glycero-3-phosphoethanolamine (n-C14:0) transporter via facilitated diffusion (periplasm), no gene assigned.
- 2-Acyl-sn-glycero-3-phosphoethanolamine (n-C14:1) [periplasm] → 2-Acyl-sn-glycero-3-phosphoethanolamine (n-C14:1) [cytosol]. 2-Acyl-sn-glycero-3-phosphoethanolamine (n-C14:1) transporter via facilitated diffusion (periplasm), no gene assigned.
- 2-Acyl-sn-glycero-3-phosphoethanolamine (n-C16:1) [periplasm] → 2-Acyl-sn-glycero-3-phosphoethanolamine (n-C16:1) [cytosol]. 2-Acyl-sn-glycero-3-phosphoethanolamine (n-C16:1) transporter via facilitated diffusion (periplasm), no gene assigned.
- 2-Acyl-sn-glycero-3-phosphoethanolamine (n-C18:1) [periplasm] → 2-Acyl-sn-glycero-3-phosphoethanolamine (n-C18:1) [cytosol]. 2-Acyl-sn-glycero-3-phosphoethanolamine (n-C18:1) transporter via facilitated diffusion (periplasm), no gene assigned.
- 2-Acyl-sn-glycero-3-phosphoglycerol (n-C12:0) [periplasm] → 2-Acyl-sn-glycero-3-phosphoglycerol (n-C12:0) [cytosol]. 2-Acyl-sn-glycero-3-phosphoglycerol (n-C12:0) transporter via facilitated diffusion (periplasm), no gene assigned.
- 2-Acyl-sn-glycero-3-phosphoglycerol (n-C14:0) [periplasm] → 2-Acyl-sn-glycero-3-phosphoglycerol (n-C14:0) [cytosol]. 2-Acyl-sn-glycero-3-phosphoglycerol (n-C14:0) transporter via facilitated diffusion (periplasm), no gene assigned.
- 2-Acyl-sn-glycero-3-phosphoglycerol (n-C14:1) [periplasm] → 2-Acyl-sn-glycero-3-phosphoglycerol (n-C14:1) [cytosol]. 2-Acyl-sn-glycero-3-phosphoglycerol (n-C14:1) transporter via facilitated diffusion (periplasm), no gene assigned.
- 2-Acyl-sn-glycero-3-phosphoglycerol (n-C16:0) [periplasm] → 2-Acyl-sn-glycero-3-phosphoglycerol (n-C16:0) [cytosol]. 2-Acyl-sn-glycero-3-phosphoglycerol (n-C16:0) transporter via facilitated diffusion (periplasm), no gene assigned.
- 2-Acyl-sn-glycero-3-phosphoglycerol (n-C16:1) [periplasm] → 2-Acyl-sn-glycero-3-phosphoglycerol (n-C16:1) [cytosol]. 2-Acyl-sn-glycero-3-phosphoglycerol (n-C16:1) transporter via facilitated diffusion (periplasm), no gene assigned.
- 2-Acyl-sn-glycero-3-phosphoglycerol (n-C18:0) [periplasm] → 2-Acyl-sn-glycero-3-phosphoglycerol (n-C18:0) [cytosol]. 2-Acyl-sn-glycero-3-phosphoglycerol (n-C18:0) transporter via facilitated diffusion (periplasm), no gene assigned.
- 2-Acyl-sn-glycero-3-phosphoglycerol (n-C18:1) [periplasm] → 2-Acyl-sn-glycero-3-phosphoglycerol (n-C18:1) [cytosol]. 2-Acyl-sn-glycero-3-phosphoglycerol (n-C18:1) transporter via facilitated diffusion (periplasm), no gene assigned.
- H+ [periplasm] + 3,4-Dihydroxybenzoate [periplasm] ⇌ H+ [cytosol] + 3,4-Dihydroxybenzoate [cytosol]. 3,4DHBZ1t LPAREN pp RPAREN, encoded by WP_012050421.1.
- H+ [periplasm] + 3-Oxoadipate [periplasm] ⇌ H+ [cytosol] + 3-Oxoadipate [cytosol]. 3OXOADPt LPAREN pp RPAREN, encoded by WP_012050848.1.
- H+ [periplasm] + 4-Hydroxybenzaldehyde [periplasm] → H+ [cytosol] + 4-Hydroxybenzaldehyde [cytosol]. 4-hydroxybenzoaldehyde transport in via proton symport  (periplasm), no gene assigned.
- H+ [periplasm] + 4-Hydroxyphenylacetate [periplasm] → H+ [cytosol] + 4-Hydroxyphenylacetate [cytosol]. 4 hydroxyphenylacetate transport in via proton symport periplasm, encoded by WP_012048971.1.
- Acetate [periplasm] + H+ [periplasm] ⇌ Acetate [cytosol] + H+ [cytosol]. Acetate reversible transport via proton symport (periplasm), encoded by WP_012049086.1.
- Acetate [periplasm] + Sodium [periplasm] ⇌ Acetate [cytosol] + Sodium [cytosol]. Na+/Acetate symport (periplasm), encoded by WP_011952736.1.
- 2-Oxoglutarate [periplasm] + H+ [periplasm] ⇌ 2-Oxoglutarate [cytosol] + H+ [cytosol]. 2-oxoglutarate reversible transport via symport (periplasm), encoded by WP_011952701.1 or WP_012050848.1.
- ATP [cytosol] + H2O [cytosol] + L-Arginine [periplasm] → ADP [cytosol] + L-Arginine [cytosol] + H+ [cytosol] + Phosphate [cytosol]. L-arginine transport via ABC system (periplasm) (EC 3.6.3.21), encoded by WP_012048834.1 and WP_012048835.1 and WP_012048836.1 and WP_049771236.1.
- Agmatine [cytosol] + L-Arginine [periplasm] ⇌ L-Arginine [cytosol] + Agmatine [periplasm]. Arginine/agmatine antiport (periplasm), encoded by WP_011951384.1.
- Arsenite [cytosol] + Sodium [periplasm] → Sodium [cytosol] + Arsenite [periplasm]. Arsenite transporter via sodium antiport (periplasm), no gene assigned.
- H+ [periplasm] + Arsenate [periplasm] ⇌ Arsenate [cytosol] + H+ [cytosol]. Arsenate reversible transport via symport (periplasm), encoded by WP_012049790.1.
- ATP [cytosol] + H2O [cytosol] + L-Aspartate [periplasm] → ADP [cytosol] + L-Aspartate [cytosol] + H+ [cytosol] + Phosphate [cytosol]. L-aspartate transport via ABC system (periplasm) (EC 3.6.3.21), encoded by WP_012048834.1 and WP_012048835.1 and WP_012048836.1 and WP_049771236.1.
- L-Aspartate [periplasm] + 2 H+ [periplasm] → L-Aspartate [cytosol] + 2 H+ [cytosol]. Aspartate transport via proton symport (2 H) (periplasm), encoded by WP_012049086.1.
- L-Aspartate [periplasm] + H+ [periplasm] → L-Aspartate [cytosol] + H+ [cytosol]. L-aspartate transport in via proton symport (periplasm), encoded by WP_011952050.1 or WP_012048840.1.
- ATP [cytosol] + H2O [cytosol] + Butanesulfonate [periplasm] → ADP [cytosol] + Butanesulfonate [cytosol] + H+ [cytosol] + Phosphate [cytosol]. Butanesulfonate transport via ABC system (periplasm), encoded by WP_012048720.1 and WP_012048722.1 and WP_012048723.1.
- H+ [periplasm] + Benzyl alcohol [periplasm] → H+ [cytosol] + Benzyl alcohol [cytosol]. Benzyl alcohol transport in via proton symport (periplasm), no gene assigned.
- H+ [periplasm] + Benzoate [periplasm] → H+ [cytosol] + Benzoate [cytosol]. Benzoate transport in via proton symport (periplasm), encoded by WP_012049086.1.
- Cadmium [cytosol] + H+ [periplasm] + Potassium [periplasm] → H+ [cytosol] + Potassium [cytosol] + Cadmium [periplasm]. Cadmium (Cd+2) transport out via proton antiport (periplasm), encoded by WP_011950654.1 and WP_012048819.1 and WP_012049897.1 and WP_012050838.1.
- CO2 [periplasm] ⇌ CO2 [cytosol]. CO2 transporter via diffusion (periplasm), spontaneous (no gene).
- Co2+ [cytosol] + H+ [periplasm] + Potassium [periplasm] → H+ [cytosol] + Potassium [cytosol] + Co2+ [periplasm]. Cobalt transport out via proton antiporter (periplasm), encoded by WP_011950654.1 and WP_012048819.1 and WP_012049897.1 and WP_012050838.1.
- P-Cresol [cytosol] + H+ [periplasm] → H+ [cytosol] + P-Cresol [periplasm]. P-cresol transport out via proton antiport (periplasm), no gene assigned.
- L-Carnitine [periplasm] + H+ [periplasm] ⇌ L-Carnitine [cytosol] + H+ [cytosol]. L-carnitine outward transport (H+ antiport), encoded by WP_011950865.1.
- ATP [cytosol] + H2O [cytosol] + Crotonobetaine [periplasm] → ADP [cytosol] + Crotonobetaine [cytosol] + H+ [cytosol] + Phosphate [cytosol]. Crotonobetaine transport via ABC system (periplasm), no gene assigned.
- Crotonobetaine [periplasm] + H+ [periplasm] ⇌ Crotonobetaine [cytosol] + H+ [cytosol]. Cronobetaine outward transport (H+ antiport), encoded by WP_011950865.1.
- Cyanate [periplasm] + H+ [periplasm] → Cyanate [cytosol] + H+ [cytosol]. Cyanate transport via proton symport (periplasm), encoded by WP_012049126.1.
- L-Cysteine [cytosol] → L-Cysteine [periplasm]. L-cysteine export via facilitated transport, encoded by WP_011951969.1 or WP_012050930.1.
- D-Alanine [periplasm] + H+ [periplasm] → D-Alanine [cytosol] + H+ [cytosol]. D-alanine transport in via proton symport (periplasm), no gene assigned.
- H+ [periplasm] + D Arabinose [cytosol] → H+ [cytosol] + D Arabinose [periplasm]. D-arabinose transport via proton antiport (periplasm), encoded by WP_011951401.1 or WP_011952478.1.
- ATP [cytosol] + H2O [cytosol] + Ethanesulfonate [periplasm] → ADP [cytosol] + Ethanesulfonate [cytosol] + H+ [cytosol] + Phosphate [cytosol]. Ethanesulfonate transport via ABC system (periplasm), encoded by WP_012048720.1 and WP_012048722.1 and WP_012048723.1.
- Ethanol [periplasm] ⇌ Ethanol [cytosol]. Ethanol reversible transport via diffusion (periplasm), spontaneous (no gene).
- ATP [cytosol] + Coenzyme A [cytosol] + H+ [periplasm] + Isobutyrate [periplasm] → AMP [cytosol] + H+ [cytosol] + Diphosphate [cytosol] + Isobutyryl-CoA [cytosol]. Fatty-acid--CoA ligase (isobutanoate transport via vectoral Co-A coupling), encoded by WP_012050212.1.
- ATP [cytosol] + Coenzyme A [cytosol] + Butyrate (n-C4:0) [periplasm] + H+ [periplasm] → AMP [cytosol] + Butanoyl-CoA [cytosol] + H+ [cytosol] + Diphosphate [cytosol]. Fatty-acid--CoA ligase (butanoate transport via vectoral Co-A coupling), encoded by WP_012050212.1.
- ATP [cytosol] + Coenzyme A [cytosol] + H+ [periplasm] + 3-Methylbutanoic acid [periplasm] → AMP [cytosol] + H+ [cytosol] + Diphosphate [cytosol] + Isovaleryl-CoA [cytosol]. Fatty-acid--CoA ligase (isovalerate transport via vectoral Co-A coupling), encoded by WP_012050212.1.
- GTP [cytosol] + H2O [cytosol] + Fe3+ [periplasm] → Fe3+ [cytosol] + GDP [cytosol] + H+ [cytosol] + Phosphate [cytosol]. Iron (III) transport via ABC system (GTP) (periplasm), encoded by WP_011951059.1.
- ATP [cytosol] + Enterochelin [cytosol] + H2O [cytosol] → ADP [cytosol] + H+ [cytosol] + Phosphate [cytosol] + Enterochelin [periplasm]. Enterochelin transport2 via ABC system periplasm, encoded by WP_012049568.1.
- Enterochelin [cytosol] + H+ [periplasm] → H+ [cytosol] + Enterochelin [periplasm]. Enterochelin transport (secretion), encoded by WP_011952055.1.
- Fumarate [periplasm] + 2 H+ [periplasm] → Fumarate [cytosol] + 2 H+ [cytosol]. Fumarate transport via proton symport (2 H) (periplasm), encoded by WP_012049086.1.
- ATP [cytosol] + H2O [cytosol] + Sn-Glycero-3-phosphocholine [periplasm] → ADP [cytosol] + Sn-Glycero-3-phosphocholine [cytosol] + H+ [cytosol] + Phosphate [cytosol]. Sn-glycerol-3-phosphocholine transport via ABC system (periplasm), no gene assigned.
- ATP [cytosol] + H2O [cytosol] + Glycerophosphoglycerol [periplasm] → ADP [cytosol] + Glycerophosphoglycerol [cytosol] + H+ [cytosol] + Phosphate [cytosol]. Sn-glycerol-3-phosphoglycerol transport via ABC system (periplasm), no gene assigned.
- D-Galactarate [periplasm] + H+ [periplasm] ⇌ D-Galactarate [cytosol] + H+ [cytosol]. D-galactarte transport via proton symport, reversible (periplasm), encoded by WP_012049232.1.
- D-Galacturonate [periplasm] + H+ [periplasm] ⇌ D-Galacturonate [cytosol] + H+ [cytosol]. D-galacturonate transport via proton symport, reversible (periplasm), encoded by WP_011950400.1.
- D-Glucose [periplasm] + H+ [periplasm] → D-Glucose [cytosol] + H+ [cytosol]. D-glucose transport in via proton symport (periplasm), encoded by WP_012049831.1.
- D-Glucuronate [periplasm] + H+ [periplasm] ⇌ D-Glucuronate [cytosol] + H+ [cytosol]. D-glucuronate transport via proton symport, reversible (periplasm), encoded by WP_011950400.1.
- ATP [cytosol] + H2O [cytosol] + L-Glutamate [periplasm] → ADP [cytosol] + L-Glutamate [cytosol] + H+ [cytosol] + Phosphate [cytosol]. L-glutamate transport via ABC system (periplasm) (EC 3.6.3.21), encoded by WP_012048834.1 and WP_012048835.1 and WP_012048836.1 and WP_049771236.1.
- L-Glutamate [periplasm] + H+ [periplasm] ⇌ L-Glutamate [cytosol] + H+ [cytosol]. L-glutamate transport via proton symport, reversible (periplasm), encoded by WP_011952050.1 or WP_012048840.1.
- Glycine betaine [periplasm] + H+ [periplasm] → Glycine betaine [cytosol] + H+ [cytosol]. Glycine betaine transport via proton symport (periplasm), encoded by WP_011950865.1.
- Phosphate [cytosol] + Glycerol 3-phosphate [periplasm] → Glycerol 3-phosphate [cytosol] + Phosphate [periplasm]. Glycerol-3-phosphate : phosphate antiporter (periplasm), no gene assigned.
- Glycolate [periplasm] + H+ [periplasm] ⇌ Glycolate [cytosol] + H+ [cytosol]. Glycolate transport via proton symport, reversible (periplasm), no gene assigned.
- Glycolate [periplasm] + Sodium [periplasm] → Glycolate [cytosol] + Sodium [cytosol]. Glycolate transport via sodium symport (periplasm), encoded by WP_011952736.1.
- Glycerol [cytosol] ⇌ Glycerol [periplasm]. Glycerol transport via channel (periplasm), spontaneous (no gene).
- Guanine [periplasm] ⇌ Guanine [cytosol]. Guanine transport via diffusion (periplasm), no gene assigned.
- H2O [periplasm] ⇌ H2O [cytosol]. H2O transport via diffusion (periplasm), encoded by WP_011950881.1 (can also be spontaneous).
- H2 [periplasm] ⇌ H2 [cytosol]. Hydrogen transport diffusion (periplasm), spontaneous (no gene).
- H+ [periplasm] + Hexanoate (n-C6:0) [periplasm] ⇌ H+ [cytosol] + Hexanoate (n-C6:0) [cytosol]. Hexanoate transport via proton symport, reversible (periplasm), no gene assigned.
- ATP [cytosol] + H2O [cytosol] + L-Histidine [periplasm] → ADP [cytosol] + H+ [cytosol] + L-Histidine [cytosol] + Phosphate [cytosol]. L-histidine transport via ABC system (periplasm) (EC 3.6.3.21), encoded by WP_012048834.1 and WP_012048835.1 and WP_012048836.1 and WP_049771236.1.
- H+ [periplasm] + L-Histidine [periplasm] ⇌ H+ [cytosol] + L-Histidine [cytosol]. L-histidine reversible transport via proton symport (periplasm), encoded by WP_011951530.1.
- L-Homoserine [cytosol] + H+ [periplasm] → H+ [cytosol] + L-Homoserine [periplasm]. L-homoserineserine efflux via proton symport, encoded by WP_011950946.1 or WP_012050093.1.
- ATP [cytosol] + H2O [cytosol] + L-Isoleucine [periplasm] → ADP [cytosol] + H+ [cytosol] + L-Isoleucine [cytosol] + Phosphate [cytosol]. L-isoleucine transport via ABC system (periplasm), encoded by WP_012048834.1 and WP_012048835.1 and WP_012048836.1 and WP_049771236.1.
- ATP [cytosol] + H2O [cytosol] + Isethionic acid [periplasm] → ADP [cytosol] + H+ [cytosol] + Isethionic acid [cytosol] + Phosphate [cytosol]. Isethionate transport via ABC system (periplasm), encoded by WP_012048720.1 and WP_012048722.1 and WP_012048723.1.
- ATP [cytosol] + H2O [cytosol] + L-Leucine [periplasm] → ADP [cytosol] + H+ [cytosol] + L-Leucine [cytosol] + Phosphate [cytosol]. L-leucine transport via ABC system (periplasm), encoded by WP_012048834.1 and WP_012048835.1 and WP_012048836.1 and WP_049771236.1.
- 2 H+ [periplasm] + D-Malate [periplasm] → 2 H+ [cytosol] + D-Malate [cytosol]. D-Malate transport via proton symport (2 H) (periplasm), encoded by WP_012049086.1.
- 2 H+ [periplasm] + L-Malate [periplasm] → 2 H+ [cytosol] + L-Malate [cytosol]. Malate transport via proton symport (2 H) (periplasm), encoded by WP_012049086.1.
- Methanol [periplasm] ⇌ Methanol [cytosol]. Methanol reversible transport via diffusion (periplasm), spontaneous (no gene).
- ATP [cytosol] + H2O [cytosol] + Methanesulfonate [periplasm] → ADP [cytosol] + H+ [cytosol] + Methanesulfonate [cytosol] + Phosphate [cytosol]. Methanesulfonate transport via ABC system (periplasm), encoded by WP_012048720.1 and WP_012048722.1 and WP_012048723.1.
- Nickel [cytosol] + H+ [periplasm] + Potassium [periplasm] → H+ [cytosol] + Potassium [cytosol] + Nickel [periplasm]. Nickel transport out via antiport (periplasm), encoded by WP_011950654.1 and WP_012048819.1 and WP_012049897.1 and WP_012050838.1.
- ATP [cytosol] + H2O [cytosol] + Nitrate [periplasm] → ADP [cytosol] + H+ [cytosol] + Nitrate [cytosol] + Phosphate [cytosol]. Nitrate transport via ABC system (periplasm) (EC 3.6.3.26), encoded by WP_011951122.1 and WP_011952545.1.
- 2 H+ [periplasm] + Oxaloacetate [periplasm] → 2 H+ [cytosol] + Oxaloacetate [cytosol]. Oxaloacetate transport via proton symport 2 H  periplasm, encoded by WP_011950946.1 or WP_012049086.1.
- 2 H+ [periplasm] + Orotate [periplasm] → 2 H+ [cytosol] + Orotate [cytosol]. Orotate transport via proton symport (2 H) (periplasm), encoded by WP_012049086.1.
- Formate [cytosol] + Oxalate [periplasm] ⇌ Oxalate [cytosol] + Formate [periplasm]. Oxalate:Formate antiporter (periplasm), no gene assigned.
- ATP [cytosol] + H2O [cytosol] + 1,2-didodecanoyl-sn-glycerol 3-phosphate [cytosol] → ADP [cytosol] + H+ [cytosol] + Phosphate [cytosol] + 1,2-didodecanoyl-sn-glycerol 3-phosphate [periplasm]. Phosphatidate transport via ABC system (n-C12:0, periplasm), encoded by WP_011951494.1 or WP_011952750.1.
- ATP [cytosol] + H2O [cytosol] + 1,2-ditetradecanoyl-sn-glycerol 3-phosphate [cytosol] → ADP [cytosol] + H+ [cytosol] + Phosphate [cytosol] + 1,2-ditetradecanoyl-sn-glycerol 3-phosphate [periplasm]. Phosphatidate transport via ABC system (n-C14:0, periplasm), encoded by WP_011951494.1 or WP_011952750.1.
- ATP [cytosol] + H2O [cytosol] + 1,2-ditetradec-7-enoyl-sn-glycerol 3-phosphate [cytosol] → ADP [cytosol] + H+ [cytosol] + Phosphate [cytosol] + 1,2-ditetradec-7-enoyl-sn-glycerol 3-phosphate [periplasm]. Phosphatidate transport via ABC system (n-C14:1, periplasm), encoded by WP_011951494.1 or WP_011952750.1.
- ATP [cytosol] + H2O [cytosol] + 1,2-dihexadecanoyl-sn-glycerol 3-phosphate [cytosol] → ADP [cytosol] + H+ [cytosol] + Phosphate [cytosol] + 1,2-dihexadecanoyl-sn-glycerol 3-phosphate [periplasm]. Phosphatidate transport via ABC system (n-C16:0, periplasm), encoded by WP_011951494.1 or WP_011952750.1.
- ATP [cytosol] + H2O [cytosol] + 1,2-dihexadec-9-enoyl-sn-glycerol 3-phosphate [cytosol] → ADP [cytosol] + H+ [cytosol] + Phosphate [cytosol] + 1,2-dihexadec-9-enoyl-sn-glycerol 3-phosphate [periplasm]. Phosphatidate transport via ABC system (n-C16:1, periplasm), encoded by WP_011951494.1 or WP_011952750.1.
- ATP [cytosol] + H2O [cytosol] + 1,2-dioctadecanoyl-sn-glycerol 3-phosphate [cytosol] → ADP [cytosol] + H+ [cytosol] + Phosphate [cytosol] + 1,2-dioctadecanoyl-sn-glycerol 3-phosphate [periplasm]. Phosphatidate transport via ABC system (n-C18:0, periplasm), encoded by WP_011951494.1 or WP_011952750.1.
- ATP [cytosol] + H2O [cytosol] + 1,2-dioctadec-11-enoyl-sn-glycerol 3-phosphate [cytosol] → ADP [cytosol] + H+ [cytosol] + Phosphate [cytosol] + 1,2-dioctadec-11-enoyl-sn-glycerol 3-phosphate [periplasm]. Phosphatidate transport via ABC system (n-C18:1, periplasm), encoded by WP_011951494.1 or WP_011952750.1.
- Sodium [periplasm] + Phenylacetic acid [periplasm] ⇌ Sodium [cytosol] + Phenylacetic acid [cytosol]. Phenylacetic acid transport via sodium symport MSF, encoded by WP_011952736.1.
- ATP [cytosol] + H2O [cytosol] + Phosphatidylethanolamine (didodecanoyl, n-C12:0) [cytosol] → ADP [cytosol] + H+ [cytosol] + Phosphate [cytosol] + Phosphatidylethanolamine (didodecanoyl, n-C12:0) [periplasm]. Phosphatidylethanolamine transport via ABC system (n-C12:0, periplasm), encoded by WP_011951494.1 or WP_011952750.1.
- ATP [cytosol] + H2O [cytosol] + Phosphatidylethanolamine (ditetradecanoyl, n-C14:0) [cytosol] → ADP [cytosol] + H+ [cytosol] + Phosphate [cytosol] + Phosphatidylethanolamine (ditetradecanoyl, n-C14:0) [periplasm]. Phosphatidylethanolamine transport via ABC system (n-C14:0, periplasm), encoded by WP_011951494.1 or WP_011952750.1.
- ATP [cytosol] + H2O [cytosol] + Phosphatidylethanolamine (ditetradec-7-enoyl, n-C14:1) [cytosol] → ADP [cytosol] + H+ [cytosol] + Phosphate [cytosol] + Phosphatidylethanolamine (ditetradec-7-enoyl, n-C14:1) [periplasm]. Phosphatidylethanolamine transport via ABC system (n-C14:1, periplasm), encoded by WP_011951494.1 or WP_011952750.1.
- ATP [cytosol] + H2O [cytosol] + Phosphatidylethanolamine (dihexadecanoyl, n-C16:0) [cytosol] → ADP [cytosol] + H+ [cytosol] + Phosphate [cytosol] + Phosphatidylethanolamine (dihexadecanoyl, n-C16:0) [periplasm]. Phosphatidylethanolamine transport via ABC system (n-C16:0, periplasm), encoded by WP_011951494.1 or WP_011952750.1.
- ATP [cytosol] + H2O [cytosol] + Phosphatidylethanolamine (dihexadec-9enoyl, n-C16:1) [cytosol] → ADP [cytosol] + H+ [cytosol] + Phosphate [cytosol] + Phosphatidylethanolamine (dihexadec-9enoyl, n-C16:1) [periplasm]. Phosphatidylethanolamine transport via ABC system (n-C16:1, periplasm), encoded by WP_011951494.1 or WP_011952750.1.
- ATP [cytosol] + H2O [cytosol] + Phosphatidylethanolamine (dioctadecanoyl, n-C18:0) [cytosol] → ADP [cytosol] + H+ [cytosol] + Phosphate [cytosol] + Phosphatidylethanolamine (dioctadecanoyl, n-C18:0) [periplasm]. Phosphatidylethanolamine transport via ABC system (n-C18:0, periplasm), encoded by WP_011951494.1 or WP_011952750.1.
- ATP [cytosol] + H2O [cytosol] + Phosphatidylethanolamine (dioctadec-11-enoyl, n-C18:1) [cytosol] → ADP [cytosol] + H+ [cytosol] + Phosphate [cytosol] + Phosphatidylethanolamine (dioctadec-11-enoyl, n-C18:1) [periplasm]. Phosphatidylethanolamine transport via ABC system (n-C18:1, periplasm), encoded by WP_011951494.1 or WP_011952750.1.
- ATP [cytosol] + H2O [cytosol] + Phosphatidylglycerol (didodecanoyl, n-C12:0) [cytosol] → ADP [cytosol] + H+ [cytosol] + Phosphate [cytosol] + Phosphatidylglycerol (didodecanoyl, n-C12:0) [periplasm]. Phosphatidylglycerol transport via ABC system (n-C12:0, periplasm), encoded by WP_011951494.1 or WP_011952750.1.
- ATP [cytosol] + H2O [cytosol] + Phosphatidylglycerol (ditetradecanoyl, n-C14:0) [cytosol] → ADP [cytosol] + H+ [cytosol] + Phosphate [cytosol] + Phosphatidylglycerol (ditetradecanoyl, n-C14:0) [periplasm]. Phosphatidylglycerol transport via ABC system (n-C14:0, periplasm), encoded by WP_011951494.1 or WP_011952750.1.
- ATP [cytosol] + H2O [cytosol] + Phosphatidylglycerol (ditetradec-7-enoyl, n-C14:1) [cytosol] → ADP [cytosol] + H+ [cytosol] + Phosphate [cytosol] + Phosphatidylglycerol (ditetradec-7-enoyl, n-C14:1) [periplasm]. Phosphatidylglycerol transport via ABC system (n-C14:1, periplasm), encoded by WP_011951494.1 or WP_011952750.1.
- ATP [cytosol] + H2O [cytosol] + Phosphatidylglycerol (dihexadecanoyl, n-C16:0) [cytosol] → ADP [cytosol] + H+ [cytosol] + Phosphate [cytosol] + Phosphatidylglycerol (dihexadecanoyl, n-C16:0) [periplasm]. Phosphatidylglycerol transport via ABC system (n-C16:0, periplasm), encoded by WP_011951494.1 or WP_011952750.1.
- ATP [cytosol] + H2O [cytosol] + Phosphatidylglycerol (dihexadec-9-enoyl, n-C16:1) [cytosol] → ADP [cytosol] + H+ [cytosol] + Phosphate [cytosol] + Phosphatidylglycerol (dihexadec-9-enoyl, n-C16:1) [periplasm]. Phosphatidylglycerol transport via ABC system (n-C16:1, periplasm), encoded by WP_011951494.1 or WP_011952750.1.
- ATP [cytosol] + H2O [cytosol] + Phosphatidylglycerol (dioctadecanoyl, n-C18:0) [cytosol] → ADP [cytosol] + H+ [cytosol] + Phosphate [cytosol] + Phosphatidylglycerol (dioctadecanoyl, n-C18:0) [periplasm]. Phosphatidylglycerol transport via ABC system (n-C18:0, periplasm), encoded by WP_011951494.1 or WP_011952750.1.
- ATP [cytosol] + H2O [cytosol] + Phosphatidylglycerol (dioctadec-11-enoyl, n-C18:1) [cytosol] → ADP [cytosol] + H+ [cytosol] + Phosphate [cytosol] + Phosphatidylglycerol (dioctadec-11-enoyl, n-C18:1) [periplasm]. Phosphatidylglycerol transport via ABC system (n-C18:1, periplasm), encoded by WP_011951494.1 or WP_011952750.1.
- ATP [cytosol] + H2O [cytosol] + Phosphatidylglycerophosphate (didodecanoyl, n-C12:0) [cytosol] → ADP [cytosol] + H+ [cytosol] + Phosphate [cytosol] + Phosphatidylglycerophosphate (didodecanoyl, n-C12:0) [periplasm]. Phosphatidylglycerophosphate transport via ABC system (n-C12:0, periplasm), encoded by WP_011951494.1 or WP_011952750.1.
- ATP [cytosol] + H2O [cytosol] + Phosphatidylglycerophosphate (ditetradecanoyl, n-C14:0) [cytosol] → ADP [cytosol] + H+ [cytosol] + Phosphate [cytosol] + Phosphatidylglycerophosphate (ditetradecanoyl, n-C14:0) [periplasm]. Phosphatidylglycerophosphate transport via ABC system (n-C14:0, periplasm), encoded by WP_011951494.1 or WP_011952750.1.
- ATP [cytosol] + H2O [cytosol] + Phosphatidylglycerophosphate (ditetradec-7-enoyl, n-C14:1) [cytosol] → ADP [cytosol] + H+ [cytosol] + Phosphate [cytosol] + Phosphatidylglycerophosphate (ditetradec-7-enoyl, n-C14:1) [periplasm]. Phosphatidylglycerophosphate transport via ABC system (n-C14:1, periplasm), encoded by WP_011951494.1 or WP_011952750.1.
- ATP [cytosol] + H2O [cytosol] + Phosphatidylglycerophosphate (dihexadecanoyl, n-C16:0) [cytosol] → ADP [cytosol] + H+ [cytosol] + Phosphate [cytosol] + Phosphatidylglycerophosphate (dihexadecanoyl, n-C16:0) [periplasm]. Phosphatidylglycerophosphate transport via ABC system (n-C16:0, periplasm), encoded by WP_011951494.1 or WP_011952750.1.
- ATP [cytosol] + H2O [cytosol] + Phosphatidylglycerophosphate (dihexadec-9-enoyl, n-C16:1) [cytosol] → ADP [cytosol] + H+ [cytosol] + Phosphate [cytosol] + Phosphatidylglycerophosphate (dihexadec-9-enoyl, n-C16:1) [periplasm]. Phosphatidylglycerophosphate transport via ABC system (n-C16:1, periplasm), encoded by WP_011951494.1 or WP_011952750.1.
- ATP [cytosol] + H2O [cytosol] + Phosphatidylglycerophosphate (dioctadecanoyl, n-C18:0) [cytosol] → ADP [cytosol] + H+ [cytosol] + Phosphate [cytosol] + Phosphatidylglycerophosphate (dioctadecanoyl, n-C18:0) [periplasm]. Phosphatidylglycerophosphate transport via ABC system (n-C18:0, periplasm), encoded by WP_011951494.1 or WP_011952750.1.
- ATP [cytosol] + H2O [cytosol] + Phosphatidylglycerophosphate (dioctadec-11-enoyl, n-C18:1) [cytosol] → ADP [cytosol] + H+ [cytosol] + Phosphate [cytosol] + Phosphatidylglycerophosphate (dioctadec-11-enoyl, n-C18:1) [periplasm]. Phosphatidylglycerophosphate transport via ABC system (n-C18:1, periplasm), encoded by WP_011951494.1 or WP_011952750.1.
- H+ [periplasm] + L-Phenylalanine [periplasm] ⇌ H+ [cytosol] + L-Phenylalanine [cytosol]. L-phenylalanine reversible transport via proton symport (periplasm), encoded by WP_011951530.1.
- H2O [cytosol] + Diphosphate [cytosol] → 2 Phosphate [cytosol] + H+ [periplasm]. Inorganic diphosphatase (one proton translocation) (periplasm) (EC 3.6.1.1), encoded by WP_012048978.1.
- Sodium [periplasm] + Propionate (n-C3:0) [periplasm] → Sodium [cytosol] + Propionate (n-C3:0) [cytosol]. Na+/Propionate symporter (periplasm), no gene assigned.
- ATP [cytosol] + H2O [cytosol] + L-Proline [periplasm] → ADP [cytosol] + H+ [cytosol] + Phosphate [cytosol] + L-Proline [cytosol]. L-proline transport via ABC system (periplasm), encoded by WP_012048834.1 and WP_012048835.1 and WP_012048836.1 and WP_049771236.1.
- H+ [periplasm] + L-Proline [periplasm] ⇌ H+ [cytosol] + L-Proline [cytosol]. L-proline reversible transport via proton symport (periplasm), encoded by WP_011950865.1 or WP_011951530.1.
- ATP [cytosol] + H2O [cytosol] + L-Prolinylglycine [periplasm] → ADP [cytosol] + H+ [cytosol] + Phosphate [cytosol] + L-Prolinylglycine [cytosol]. L-Prolinylglycine (Pro-Gly) transport via ABC system (periplasm), no gene assigned.
- ATP [cytosol] + H2O [cytosol] + Salmochelin-S4 [cytosol] → ADP [cytosol] + H+ [cytosol] + Phosphate [cytosol] + Salmochelin-S4 [periplasm]. Salmochelin S4 transport via ABC system periplasm, encoded by WP_012049568.1.
- H+ [periplasm] + Shikimate [periplasm] → H+ [cytosol] + Shikimate [cytosol]. Shikimate transport in via proton symport (periplasm), encoded by WP_012048942.1.
- ATP [cytosol] + H2O [cytosol] + Sulfoacetate [periplasm] → ADP [cytosol] + H+ [cytosol] + Phosphate [cytosol] + Sulfoacetate [cytosol]. Sulfoacetate transport via ABC system (periplasm), encoded by WP_012048720.1 and WP_012048722.1 and WP_012048723.1.
- ATP [cytosol] + H2O [cytosol] + Taurine [periplasm] → ADP [cytosol] + H+ [cytosol] + Phosphate [cytosol] + Taurine [cytosol]. Taurine transport via ABC system (periplasm) (EC 3.6.3.36), encoded by WP_012048720.1 and WP_012048722.1 and WP_012048723.1.
- H+ [periplasm] + L-Tryptophan [periplasm] ⇌ H+ [cytosol] + L-Tryptophan [cytosol]. L-tryptophan reversible transport via proton symport (periplasm), encoded by WP_011951530.1.
- H+ [periplasm] + L-Tyrosine [periplasm] ⇌ H+ [cytosol] + L-Tyrosine [cytosol]. L-tyrosine reversible transport via proton symport (periplasm), encoded by WP_011951530.1.
- H+ [periplasm] + 4-Hydroxybenzoate [periplasm] ⇌ 4-Hydroxybenzoate [cytosol] + H+ [cytosol]. UHBZ1t LPAREN pp RPAREN, encoded by WP_012050421.1.
- ATP [cytosol] + H2O [cytosol] + L-Valine [periplasm] → ADP [cytosol] + H+ [cytosol] + Phosphate [cytosol] + L-Valine [cytosol]. L-valine transport via ABC system (periplasm), encoded by WP_012048834.1 and WP_012048835.1 and WP_012048836.1 and WP_049771236.1.
- H+ [periplasm] + Vanillin [periplasm] ⇌ H+ [cytosol] + Vanillin [cytosol]. Vanillinproton symport transport, no gene assigned.
- Zinc [cytosol] + H+ [periplasm] + Potassium [periplasm] → H+ [cytosol] + Potassium [cytosol] + Zinc [periplasm]. Zinc transport out via antiport (periplasm), encoded by WP_011950654.1 and WP_012048819.1 and WP_012049897.1 and WP_012050838.1.
- L-Arabinose [periplasm] + H+ [periplasm] ⇌ L-Arabinose [cytosol] + H+ [cytosol]. L-arabinose transport via proton symport (periplasm), no gene assigned.
- L-Arabinose [cytosol] + H+ [periplasm] → H+ [cytosol] + L-Arabinose [periplasm]. L-arabinose transport via proton antiport (periplasm), encoded by WP_011951401.1.
- D-Carnitine [periplasm] + H+ [periplasm] ⇌ D-Carnitine [cytosol] + H+ [cytosol]. D-carnitine outward transport (H+ antiport), encoded by WP_011950865.1.
- D-Carnitine [cytosol] + L-Carnitine [periplasm] → L-Carnitine [cytosol] + D-Carnitine [periplasm]. L-carnitine/D-carnitine antiporter (periplasm), no gene assigned.
- GTP [cytosol] + H2O [cytosol] + Fe2+ [periplasm] → Fe2+ [cytosol] + GDP [cytosol] + H+ [cytosol] + Phosphate [cytosol]. Iron (II) transport via ABC system (GTP) (periplasm), encoded by WP_011951059.1.
- Fe2+ [cytosol] + H+ [periplasm] + Potassium [periplasm] → H+ [cytosol] + Potassium [cytosol] + Fe2+ [periplasm]. Iron(II) transport out via antiport (periplasm), encoded by WP_011950654.1 and WP_012048819.1 and WP_012049897.1 and WP_012050838.1.
- H+ [cytosol] + Indole [cytosol] → H+ [periplasm] + Indole [periplasm]. Indole transport via proton symport, irreversible (periplasm), encoded by WP_012050027.1 or (WP_012050026.1 and WP_012050027.1) or (WP_011951940.1 and WP_012050026.1 and WP_012050027.1).
- H+ [periplasm] + Indole [periplasm] ⇌ H+ [cytosol] + Indole [cytosol]. Indole transport via proton symport, reversible (periplasm), no gene assigned.
- Lactose [cytosol] + H+ [periplasm] → H+ [cytosol] + Lactose [periplasm]. Lactose transport via proton aniport (periplasm), encoded by WP_011951401.1.
- H+ [periplasm] + Lactose [periplasm] ⇌ H+ [cytosol] + Lactose [cytosol]. Lactose transport via proton symport (periplasm), no gene assigned.
- H+ [periplasm] + Melibiose [periplasm] → H+ [cytosol] + Melibiose [cytosol]. Melibiose transport in via symport (periplasm), encoded by WP_011952427.1.
- Melibiose [cytosol] + H+ [periplasm] → H+ [cytosol] + Melibiose [periplasm]. Melibiose transport in via antiport (periplasm), encoded by WP_011951401.1.
- 2 H+ [periplasm] + Succinate [periplasm] → 2 H+ [cytosol] + Succinate [cytosol]. Succinate transport via proton symport (2 H) (periplasm), encoded by WP_012049086.1.
- Succinate [cytosol] + H+ [periplasm] → H+ [cytosol] + Succinate [periplasm]. Succinate transport out via proton antiport (periplasm), no gene assigned.
- L-Threonine [cytosol] + H+ [periplasm] → H+ [cytosol] + L-Threonine [periplasm]. L-threonine efflux transport via proton antiport (periplasm), encoded by WP_011950946.1.
- H+ [periplasm] + L-Threonine [periplasm] ⇌ H+ [cytosol] + L-Threonine [cytosol]. L-threonine reversible transport via proton symport (periplasm), no gene assigned.

Genes: WP_012050421.1, WP_012050848.1, WP_012048971.1, WP_012049086.1, WP_011952736.1, WP_011952701.1, WP_011951401.1, WP_012048834.1, WP_012048835.1, WP_012048836.1, WP_049771236.1, WP_011951384.1, WP_012049790.1, WP_011952050.1, WP_012048840.1, WP_012048720.1, WP_012048722.1, WP_012048723.1, WP_011950654.1, WP_012048819.1, WP_012049897.1, WP_012050838.1, WP_011950865.1, WP_012049126.1, WP_011951969.1, WP_012050930.1, WP_011952478.1, WP_012050212.1, WP_011951059.1, WP_012049568.1, WP_011952055.1, WP_012049232.1, WP_011950400.1, WP_012049831.1, WP_011950881.1, WP_011951530.1, WP_011950946.1, WP_012050093.1, WP_012050027.1, WP_012050026.1, WP_011951940.1, WP_011952427.1, WP_011951122.1, WP_011952545.1, WP_011951494.1, WP_011952750.1, WP_012048978.1, WP_012048942.1